A KEGG organism pathway
Organism: Methanothrix thermoacetophila (Prokaryotes > Archaea > Methanobacteriota > Methanothrix)
Projected from a reference pathway through KEGG orthologs, so not all of it need apply to this organism.

Reactions
- 3-Oxohexanoyl-CoA <=> Butanoyl-CoA + Acetyl-CoA. Acetyl-CoA + Butanoyl-CoA <=> CoA + 3-Oxohexanoyl-CoA (R01177, EC 2.3.1.9). Catalysed by acetyl-CoA C-acetyltransferase: Mthe_1391.
- Acetoacetyl-CoA <=> Acetyl-CoA. 2 Acetyl-CoA <=> CoA + Acetoacetyl-CoA (R00238, EC 2.3.1.9). Catalysed by acetyl-CoA C-acetyltransferase: Mthe_1391.
- Primary alcohol <=> Aldehyde. Primary alcohol + NAD+ <=> Aldehyde + NADH + H+ (R00623, EC 1.1.1.1). Catalysed by alcohol dehydrogenase, propanol-preferring: Mthe_0778.

This pathway is Fatty acid degradation - Methanothrix thermoacetophila.
KEGG pathway mtp00071
Class: Metabolism > Lipid metabolism
